# Terpenoid backbone biosynthesis - Edwardsiella ictaluri
KEGG pathway eic00900
Organism: Edwardsiella ictaluri (Prokaryotes > Bacteria > Enterobacteria > Edwardsiella)
Projected from a reference pathway through KEGG orthologs, so not all of it need apply to this organism.
Class: Metabolism > Metabolism of terpenoids and polyketides

## C5 isoprenoid biosynthesis, non-mevalonate pathway (module M00096, complete in this genome)
(1) D-Glyceraldehyde 3-phosphate + Pyruvate <=> 1-Deoxy-D-xylulose 5-phosphate. Pyruvate + D-Glyceraldehyde 3-phosphate <=> 1-Deoxy-D-xylulose 5-phosphate + CO2 (R05636, EC 2.2.1.7). Catalysed by 1-deoxy-D-xylulose-5-phosphate synthase: NT01EI_1061.
(2) 1-Deoxy-D-xylulose 5-phosphate => 2-C-Methyl-D-erythritol 4-phosphate. 2-C-Methyl-D-erythritol 4-phosphate + NADP+ <=> 1-Deoxy-D-xylulose 5-phosphate + NADPH + H+ (R05688, EC 1.1.1.267). Catalysed by 1-deoxy-D-xylulose-5-phosphate reductoisomerase: NT01EI_0842.
(3) 2-C-Methyl-D-erythritol 4-phosphate => 4-(Cytidine 5'-diphospho)-2-C-methyl-D-erythritol. 2-C-Methyl-D-erythritol 4-phosphate + CTP <=> 4-(Cytidine 5'-diphospho)-2-C-methyl-D-erythritol + Diphosphate (R05633, EC 2.7.7.60). Catalysed by 2-C-methyl-D-erythritol 4-phosphate cytidylyltransferase: NT01EI_3256.
(4) 4-(Cytidine 5'-diphospho)-2-C-methyl-D-erythritol => 2-Phospho-4-(cytidine 5'-diphospho)-2-C-methyl-D-erythritol. 4-(Cytidine 5'-diphospho)-2-C-methyl-D-erythritol + ATP <=> 2-Phospho-4-(cytidine 5'-diphospho)-2-C-methyl-D-erythritol + ADP (R05634, EC 2.7.1.148). Catalysed by 4-diphosphocytidyl-2-C-methyl-D-erythritol kinase: NT01EI_1561.
(5) 2-Phospho-4-(cytidine 5'-diphospho)-2-C-methyl-D-erythritol => 2-C-Methyl-D-erythritol 2,4-cyclodiphosphate. 2-Phospho-4-(cytidine 5'-diphospho)-2-C-methyl-D-erythritol <=> 2-C-Methyl-D-erythritol 2,4-cyclodiphosphate + CMP (R05637, EC 4.6.1.12). Catalysed by 2-C-methyl-D-erythritol 2,4-cyclodiphosphate synthase: NT01EI_3255.
(6) 2-C-Methyl-D-erythritol 2,4-cyclodiphosphate => 1-Hydroxy-2-methyl-2-butenyl 4-diphosphate. 2-C-Methyl-D-erythritol 2,4-cyclodiphosphate + 2 Reduced ferredoxin <=> 1-Hydroxy-2-methyl-2-butenyl 4-diphosphate + H2O + 2 Oxidized ferredoxin (R08689, EC 1.17.7.1). Catalysed by (E)-4-hydroxy-3-methylbut-2-enyl-diphosphate synthase: NT01EI_3169. Alternatively: 1-Hydroxy-2-methyl-2-butenyl 4-diphosphate + H2O + Oxidized flavodoxin <=> 2-C-Methyl-D-erythritol 2,4-cyclodiphosphate + Reduced flavodoxin (R10859, EC 1.17.7.3). Catalysed by (E)-4-hydroxy-3-methylbut-2-enyl-diphosphate synthase: NT01EI_3169.
(7) 1-Hydroxy-2-methyl-2-butenyl 4-diphosphate => Isopentenyl diphosphate. 1-Hydroxy-2-methyl-2-butenyl 4-diphosphate + 2 Reduced ferredoxin + 2 H+ <=> Isopentenyl diphosphate + 2 Oxidized ferredoxin + H2O (R05884, EC 1.17.7.4). Catalysed by 4-hydroxy-3-methylbut-2-en-1-yl diphosphate reductase: NT01EI_0682.
(8) Isopentenyl diphosphate <=> Dimethylallyl diphosphate (R01123, EC 5.3.3.2). Catalysed by isopentenyl-diphosphate Delta-isomerase: NT01EI_3775.

## C10-C20 isoprenoid biosynthesis, bacteria (module M00364, complete in this genome)
(1) Dimethylallyl diphosphate + Isopentenyl diphosphate => Geranyl diphosphate. Dimethylallyl diphosphate + Isopentenyl diphosphate <=> Diphosphate + Geranyl diphosphate (R01658, EC 2.5.1.1). Catalysed by farnesyl diphosphate synthase: NT01EI_1062.
(2) Geranyl diphosphate + Isopentenyl diphosphate => trans,trans-Farnesyl diphosphate. Geranyl diphosphate + Isopentenyl diphosphate <=> Diphosphate + trans,trans-Farnesyl diphosphate (R02003, EC 2.5.1.10). Catalysed by farnesyl diphosphate synthase: NT01EI_1062.
(3) trans,trans-Farnesyl diphosphate + Isopentenyl diphosphate => Geranylgeranyl diphosphate. Reaction R02061. No gene is listed for this step.

## Further reactions
Acetyl-CoA <=> Acetoacetyl-CoA. 2 Acetyl-CoA <=> CoA + Acetoacetyl-CoA (R00238, EC 2.3.1.9). Catalysed by acetyl-CoA C-acetyltransferase: NT01EI_2209.
trans-Anhydromevalonate 5-phosphate => Isopentenyl phosphate. trans-Anhydromevalonate 5-phosphate <=> Isopentenyl phosphate + CO2 (R12895, EC 4.1.1.126). Catalysed by flavin prenyltransferase: NT01EI_2712.
1-Hydroxy-2-methyl-2-butenyl 4-diphosphate => Dimethylallyl diphosphate. Dimethylallyl diphosphate + 2 Oxidized ferredoxin + H2O <=> 1-Hydroxy-2-methyl-2-butenyl 4-diphosphate + 2 Reduced ferredoxin + 2 H+ (R08210, EC 1.17.7.4). Catalysed by 4-hydroxy-3-methylbut-2-en-1-yl diphosphate reductase: NT01EI_0682.
trans,trans-Farnesyl diphosphate => di-trans,poly-cis-Undecaprenyl diphosphate. trans,trans-Farnesyl diphosphate + 8 Isopentenyl diphosphate <=> di-trans,poly-cis-Undecaprenyl diphosphate + 8 Diphosphate (R06447, EC 2.5.1.31). Catalysed by undecaprenyl diphosphate synthase: NT01EI_0843.
trans,trans-Farnesyl diphosphate => all-trans-Octaprenyl diphosphate. trans,trans-Farnesyl diphosphate + 5 Isopentenyl diphosphate <=> all-trans-Octaprenyl diphosphate + 5 Diphosphate (R09248, EC 2.5.1.90). Catalysed by octaprenyl-diphosphate synthase: NT01EI_0448.

## Modules complete in this genome
C10-C20 isoprenoid biosynthesis, bacteria (M00364)
C5 isoprenoid biosynthesis, non-mevalonate pathway (M00096)
